Organism: Avicennia marina
Source: MapMan bin assignment (PLAZA 5.0)

Genes assigned to this bin (1):
- MSTRG.14168

MapMan bin: Coenzyme metabolism > iron-sulfur cluster assembly machinery > mitochondrial ISC system > assembly phase > frataxin
Identifier: 7.11.2.1.3
Parent bin: Coenzyme metabolism > iron-sulfur cluster assembly machinery > mitochondrial ISC system > assembly phase
